Proteasomal Pup-dependent pathway in Nocardia aurantia

Class: Protein degradation. Proteins placed by automatic annotation (unreviewed entries).

Other members. Genes: prcA1 (NRB56_35630, A0A7K0DQC7), pafA (NRB56_35620, A0A7K0DQE5), prcB2 (NRB56_35640, A0A7K0DQJ5), pup (NRB56_35650, A0A7K0DRH3)
